One subsystem of 2529381.3 (emmamglass/ProbioticsAndWomensHealth), a genome-scale metabolic model of Enterobacter wuhouensis: 6 reactions and 4 genes.
The model file names no subsystems; reactions are grouped by the subsystem or pathway that their identifiers have in BiGG, VMH, KEGG or MetaCyc, so a group may be only a fragment of its pathway.
Identifiers like eau:DI57_12995 are KEGG genes, often of other species, which seem to stand in for this genome's matching genes.

1. (S)-2-Hydroxy-2-Methyl-3-Oxobutanoate Carboxy-Lyase, EC 4.1.1.5
   H+ + (2S)-2-hydroxy-2-methyl-3-oxobutanoate → (-)-acetoin + CO2  (cytosol)
   Genes: eau:DI57_12995

2. (R)-Acetoin:NAD+ oxidoreductase, EC 1.1.1.303
   NAD + (-)-acetoin ⇌ NADH + H+ + DTYL  (cytosol)
   Genes: ecle:ECNIH2_06530

3. Acetoin:NAD+ oxidoreductase, EC 1.1.1.-, 1.1.1.304, 1.1.1.5
   ACTN + NAD ⇌ DTYL + NADH + H+  (cytosol)
   Genes: stea:C0679_01395 or ecle:ECNIH2_06530

4. (S,S)-Butane-2,3-diol:NAD+ oxidoreductase, EC 1.1.1.76
   (S,S)-2,3-Butanediol + NAD ⇌ NADH + H+ + ACTN  (cytosol)
   Genes: stea:C0679_01395 or ecle:ECNIH2_06530

5. (R,R)-Butane-2,3-diol:NAD+ oxidoreductase, EC 1.1.1.4
   BDOH + NAD ⇌ NADH + H+ + ACTN  (cytosol)
   Genes: ecle:ECNIH2_06530

6. butanal dehydrogenase, EC 1.2.1.10, 1.2.1.57, 1.2.1.87
   Butanal + NAD + CoA ⇌ NADH + H+ + Butyryl-CoA  (cytosol)
   Genes: ecln:ECNIH4_10155

Subsystem: Butanoate metabolism